L-methionine biosynthesis via de novo pathway in Aerophototrophica crusticola

Class: Amino-acid biosynthesis. Proteins placed by automatic annotation (unreviewed entries).

Sub-pathway: L-homocysteine from O-succinyl-L-homoserine
Step 1 of 1. Genes: metZ (HHL28_16650, A0A858RAI8)
  O-succinyl-L-homoserine + hydrogen sulfide = L-homocysteine + succinate [RHEA:27826]

Sub-pathway: L-homoserine from L-aspartate
Step 1 of 3: aspartate kinase (EC 2.7.2.4). Genes: HHL28_15100 (A0A858R9S1)
  L-aspartate + ATP = 4-phospho-L-aspartate + ADP [RHEA:23776]

Sub-pathway: L-methionine from L-homocysteine (MetH route)
Step 1 of 1: methionine synthase (EC 2.1.1.13). Genes: metH (HHL28_01795, A0A858R484)
  (6S)-5-methyl-5,6,7,8-tetrahydrofolate + L-homocysteine = (6S)-5,6,7,8-tetrahydrofolate + L-methionine [RHEA:11172]

Sub-pathway: O-acetyl-L-homoserine from L-homoserine
Step 1 of 1: homoserine O-acetyltransferase (EC 2.3.1.31). Genes: metXA (HHL28_14030, A0A858R9M0)
  L-homoserine + acetyl-CoA = O-acetyl-L-homoserine + CoA [RHEA:13701]

Not placed at a step:
Other members. Genes: HHL28_05965 (A0A858R5C2)
